Riboflavin biosynthesis in Algoriphagus sanaruensis

Class: Cofactor biosynthesis. Proteins placed by automatic annotation (unreviewed entries).

Sub-pathway: 2-hydroxy-3-oxobutyl phosphate from D-ribulose 5-phosphate
Step 1 of 1: 3,4-dihydroxy-2-butanone-4-phosphate synthase (EC 4.1.99.12); GTP cyclohydrolase II (EC 3.5.4.25). Genes: ribBA (AO498_12515, A0A142EQ58)
  D-ribulose 5-phosphate = (2S)-2-hydroxy-3-oxobutyl phosphate + formate + H(+) [RHEA:18457]
  GTP + 4 H2O = 2,5-diamino-6-hydroxy-4-(5-phosphoribosylamino)-pyrimidine + formate + 2 phosphate + 3 H(+) [RHEA:23704]

Sub-pathway: 5-amino-6-(D-ribitylamino)uracil from GTP
Step 2 of 4: diaminohydroxyphosphoribosylaminopyrimidine deaminase (EC 3.5.4.26); 5-amino-6-(5-phosphoribosylamino)uracil reductase (EC 1.1.1.193). Genes: AO498_02345 (A0A142EJB5)
  2,5-diamino-6-hydroxy-4-(5-phosphoribosylamino)-pyrimidine + H2O + H(+) = 5-amino-6-(5-phospho-D-ribosylamino)uracil + NH4(+) [RHEA:21868]
  5-amino-6-(5-phospho-D-ribitylamino)uracil + NADP(+) = 5-amino-6-(5-phospho-D-ribosylamino)uracil + NADPH + H(+) [RHEA:17845]

Sub-pathway: riboflavin from 2-hydroxy-3-oxobutyl phosphate and 5-amino-6-(D-ribitylamino)uracil
Step 1 of 2: 6,7-dimethyl-8-ribityllumazine synthase (EC 2.5.1.78). Genes: ribH (AO498_04170, A0A142EKD3)
  (2S)-2-hydroxy-3-oxobutyl phosphate + 5-amino-6-(D-ribitylamino)uracil = 6,7-dimethyl-8-(1-D-ribityl)lumazine + phosphate + 2 H2O + H(+) [RHEA:26152]
